Protein export - Austwickia sp. Fred_18-Q3-R57-64_BATAC.85v2
KEGG pathway aus03060
Organism: Austwickia sp. Fred_18-Q3-R57-64_BATAC.85v2 (Prokaryotes > Bacteria > Actinomycetota > Austwickia)
Projected from a reference pathway through KEGG orthologs, so not all of it need apply to this organism.
Class: Genetic Information Processing > Folding, sorting and degradation

[Genes]
secY (IPK37_13390): preprotein translocase subunit SecY [K03076]
secE (IPK37_13210): preprotein translocase subunit SecE [K03073]
secG (IPK37_17975): preprotein translocase subunit SecG [K03075]
secD (IPK37_17040): protein translocase subunit SecD [K03072]
secF (IPK37_17045): protein translocase subunit SecF [K03074]
yidC (IPK37_07110): membrane protein insertase YidC [K03217]
yidC (IPK37_08190): membrane protein insertase YidC [K03217]
secA (IPK37_14580): preprotein translocase subunit SecA [K03070; EC 7.4.2.8]
ffh (IPK37_00935): signal recognition particle protein [K03106; EC 3.6.5.4]
ffs (IPK37_03990): signal recognition particle sRNA small type [K01983]
ftsY (IPK37_01020): signal recognition particle-docking protein FtsY [K03110]
IPK37_19030: hypothetical protein [K01551; EC 7.3.2.7, 7.3.-.-]
tatA (IPK37_17290): Sec-independent protein translocase subunit TatA [K03116]
IPK37_13840: twin-arginine translocase TatA/TatE family subunit [K03117]
tatC (IPK37_17285): twin-arginine translocase subunit TatC [K03118]
lepB (IPK37_00840): signal peptidase I [K03100; EC 3.4.21.89]
lepB (IPK37_00845): signal peptidase I [K03100; EC 3.4.21.89]
lspA (IPK37_00230): signal peptidase II [K03101; EC 3.4.23.36]
